4-hydroxyphenylacetate degradation in Caballeronia arationis

Class: Aromatic compound metabolism. Proteins placed by automatic annotation (unreviewed entries).

Other members. Genes: SAMN05446927_6998 (A0A7Z7N634), SAMN05446927_7014 (A0A7Z7N658)
